XMP biosynthesis via salvage pathway in Aureibacillus halotolerans

Class: Purine metabolism. Proteins placed by automatic annotation (unreviewed entries).

Sub-pathway: XMP from xanthine
Step 1 of 1: xanthine phosphoribosyltransferase (EC 2.4.2.22). Genes: xpt (EV213_106170, A0A4R6U4M6)
  XMP + diphosphate = xanthine + 5-phospho-alpha-D-ribose 1-diphosphate [RHEA:10800]
